1,6-anhydro-N-acetylmuramate degradation in Micromonospora pallida

Class: Amino-sugar metabolism. Proteins placed by automatic annotation (unreviewed entries).

Member: anhydro-N-acetylmuramic acid kinase (EC 2.7.1.170). Genes: anmK (GA0074692_3477, A0A1C6SV81)
  1,6-anhydro-N-acetyl-beta-muramate + ATP + H2O = N-acetyl-D-muramate 6-phosphate + ADP + H(+) [RHEA:24952]
